EMBL GEMs Marinomonas mediterranea MMB 1: Valine, leucine, and isoleucine metabolism
Organism: Marinomonas mediterranea MMB 1
18 reactions and 14 genes.
The model file names no subsystems; reactions are grouped by the subsystem or pathway that their identifiers have in BiGG, VMH, KEGG or MetaCyc, so a group may be only a fragment of its pathway.

- H2O + (S)-3-Hydroxyisobutyryl-CoA => CoA + H+ + 3-Hydroxy-2-methylpropanoate in the cytosol. 3-hydroxyisobutyryl-CoA hydrolase (EC 3.1.2.4), no gene assigned.
- NAD+ + 3-Hydroxy-2-methylpropanoate => H+ + NADH + (S)-Methylmalonate semialdehyde in the cytosol. 3-hydroxyisobutyrate dehydrogenase (EC 1.1.1.35), encoded by WP_013662922.1.
- H+ + 2 Pyruvate => (S)-2-Acetolactate + CO2 in the cytosol. Acetolactate synthase (EC 2.2.1.6), encoded by WP_013660375.1 and WP_013660376.1.
- (R)-2,3-Dihydroxy-3-methylbutanoate + NADP+ <=> (S)-2-Acetolactate + H+ + NADPH in the cytosol. Ketol-acid reductoisomerase (2,3-dihydroxy-3-methylbutanoate) (EC 1.1.1.86), encoded by WP_013661534.1.
- O2 + 2 Isobutyryl-CoA => 2 H2O + 2 2-Methylprop-2-enoyl-CoA in the cytosol. Acyl CoA dehydrogenase  isobutyryl CoA (EC 1.3.99.2), encoded by WP_013662735.1.
- (R)-2,3-Dihydroxy-3-methylbutanoate => 3-Methyl-2-oxobutanoate + H2O in the cytosol. Dihydroxy-acid dehydratase (2,3-dihydroxy-3-methylbutanoate) (EC 4.2.1.9), encoded by WP_013659565.1 or WP_013659905.1.
- 3-Methyl-2-oxobutanoate + Acetyl-CoA + H2O => 3-Carboxy-3-hydroxy-4-methylpentanoate + CoA + H+ in the cytosol. 2-isopropylmalate synthase (EC 2.3.3.13), encoded by WP_013659479.1 or WP_013661210.1.
- 2-Isopropylmaleate + H2O <=> 3-Carboxy-3-hydroxy-4-methylpentanoate in the cytosol. 2-isopropylmalate hydratase (EC 4.2.1.33), encoded by WP_013661421.1 and WP_013661422.1.
- 2-Oxoglutarate + L-Valine <=> 3-Methyl-2-oxobutanoate + L-Glutamate in the cytosol. Valine transaminase (EC 2.6.1.6), encoded by WP_013659423.1.
- 2-Oxoglutarate + L-Isoleucine <=> (S)-3-Methyl-2-oxopentanoate + L-Glutamate in the cytosol. Isoleucine transaminase (EC 2.6.1.42), encoded by WP_013659423.1.
- 2-Oxoglutarate + L-Leucine <=> 4-Methyl-2-oxopentanoate + L-Glutamate in the cytosol. Leucine transaminase (EC 2.6.1.67), encoded by WP_013659423.1.
- 3-Carboxy-2-hydroxy-4-methylpentanoate + NAD+ => 3-Carboxy-4-methyl-2-oxopentanoate + H+ + NADH in the cytosol. 3-isopropylmalate dehydrogenase (EC 1.1.1.85), encoded by WP_013661420.1.
- 3-Carboxy-4-methyl-2-oxopentanoate + H+ => 4-Methyl-2-oxopentanoate + CO2 in the cytosol. 2-Oxo-4-methyl-3-carboxypentanoate decarboxylation (EC 1.1.1.85), spontaneous (no gene).
- 3-Carboxy-2-hydroxy-4-methylpentanoate <=> 2-Isopropylmaleate + H2O in the cytosol. 3-isopropylmalate dehydratase (EC 4.2.1.33), encoded by WP_013661421.1 and WP_013661422.1.
- L-Threonine => 2-Oxobutanoate + Ammonium in the cytosol. L-threonine deaminase (EC 4.3.1.19), encoded by WP_013662863.1.
- 2-Oxobutanoate + H+ + Pyruvate => (S)-2-Aceto-2-hydroxybutanoate + CO2 in the cytosol. 2-aceto-2-hydroxybutanoate synthase (EC 2.2.1.6), encoded by WP_013660375.1 and WP_013660376.1.
- (S)-2-Aceto-2-hydroxybutanoate + H+ + NADPH <=> (R)-2,3-Dihydroxy-3-methylpentanoate + NADP+ in the cytosol. Ketol-acid reductoisomerase (2-Acetolactate) (EC 1.1.1.86), encoded by WP_013661534.1.
- (R)-2,3-Dihydroxy-3-methylpentanoate => (S)-3-Methyl-2-oxopentanoate + H2O in the cytosol. Dihydroxy-acid dehydratase (2,3-dihydroxy-3-methylpentanoate) (EC 4.2.1.9), encoded by WP_013659565.1 or WP_013659905.1.

Genes: WP_013660375.1, WP_013660376.1, WP_013662735.1, WP_013659565.1, WP_013659905.1, WP_013662922.1, WP_013659423.1, WP_013661420.1, WP_013661421.1, WP_013661422.1, WP_013659479.1, WP_013661210.1, WP_013661534.1, WP_013662863.1